ROS detoxification in Staphylococcus vitulinus F1028
Subsystem of AGORA2 Staphylococcus vitulinus F1028, a genome-scale metabolic model of Staphylococcus vitulinus F1028, version 2.01. It holds 3 reactions and 8 genes.

- 2 proton + 2 superoxide -> Hydrogen peroxide + O2 in the cytosol. Superoxide Dismutase (EC 1.15.1.1), encoded by g.25042.CDS.166.
- Hydrogen peroxide + Reduced thioredoxin -> 2 Water + Oxidized thioredoxin in the cytosol. hydrogen peroxide reductase (thioredoxin) (EC 1.11.1.7), encoded by g.25042.CDS.556 or g.25042.CDS.781 or g.25042.CDS.499 or g.25042.CDS.2511 or g.25042.CDS.2075.
- 2 Hydrogen peroxide -> 2 Water + O2 in the cytosol. Hydrogen-Peroxide:Hydrogen-Peroxide Oxidoreductase Ec:1.11.1.6, encoded by (g.25042.CDS.1243 or g.25042.CDS.2108) or (g.25042.CDS.2108 or g.25042.CDS.1243).

Genes: g.25042.CDS.166, g.25042.CDS.556, g.25042.CDS.781, g.25042.CDS.499, g.25042.CDS.2511, g.25042.CDS.2075, g.25042.CDS.1243, g.25042.CDS.2108